One subsystem of EMBL GEMs Anaerocolumna aminovalerica DSM 1283, a genome-scale metabolic model of Anaerocolumna aminovalerica DSM 1283: 33 reactions and 9 genes.
The model file names no subsystems; reactions are grouped by the subsystem or pathway that their identifiers have in BiGG, VMH, KEGG or MetaCyc, so a group may be only a fragment of its pathway.

1. Acetyl-CoA C-acetyltransferase, EC 2.3.1.9
   2 Acetyl-CoA <=> Acetoacetyl-CoA + CoA  (cytosol)
   Genes: WP_091683871.1 or WP_091688981.1

2. 3-hydroxyacyl-CoA dehydrogenase (acetoacetyl-CoA), EC 1.1.1.35
   Acetoacetyl-CoA + H+ + NADH <=> (S)-3-Hydroxybutanoyl-CoA + NAD+  (cytosol)

3. 3-hydroxyacyl-CoA dehydrogenase (acetoacetyl-CoA), EC 1.1.1.35
   (S)-3-Hydroxybutanoyl-CoA + NAD+ => Acetoacetyl-CoA + H+ + NADH  (cytosol)
   Genes: WP_091688521.1

4. Acetyl-CoA C-acyltransferase (butanoyl-CoA) (r), EC 2.3.1.9
   Acetyl-CoA + Butanoyl-CoA <=> 3-Oxohexanoyl-CoA + CoA  (cytosol)
   Genes: WP_091688981.1

5. 3-hydroxyacyl-CoA dehydrogenase (3-oxohexanoyl-CoA), EC 1.1.1.35
   3-Oxohexanoyl-CoA + H+ + NADH <=> (S)-3-Hydroxyhexanoyl-CoA + NAD+  (cytosol)

6. 3-hydroxyacyl-CoA dehydrogenase (3-oxohexanoyl-CoA), EC 1.1.1.35
   (S)-3-Hydroxyhexanoyl-CoA + NAD+ => 3-Oxohexanoyl-CoA + H+ + NADH  (cytosol)
   Genes: WP_091688521.1

7. Acetyl-CoA C-acyltransferase (octanoyl-CoA) (r), EC 2.3.1.9
   Acetyl-CoA + Octanoyl-CoA (n-C8:0CoA) <=> 3-Oxodecanoyl-CoA + CoA  (cytosol)

8. Acetyl-CoA carboxylase, EC 6.4.1.2
   Acetyl-CoA + ATP + Bicarbonate => ADP + H+ + Malonyl-CoA + Phosphate  (cytosol)

9. Malonyl-CoA-ACP transacylase, EC 2.3.1.86
   Acyl carrier protein + Malonyl-CoA <=> CoA + Malonyl-[acyl-carrier protein]  (cytosol)
   Genes: WP_091684276.1 and WP_091688364.1

10. Beta-ketoacyl-ACP synthase, EC 2.3.1.86
   Acetyl-ACP + H+ + Malonyl-[acyl-carrier protein] => Acyl carrier protein + Acetoacetyl-ACP + CO2  (cytosol)
   Genes: WP_091688322.1 or WP_091688984.1 or WP_091689224.1

11. Acetyl-CoA ACP transacylase, EC 2.3.1.86
   Acyl carrier protein + Acetyl-CoA <=> Acetyl-ACP + CoA  (cytosol)
   Genes: WP_091688984.1 or WP_091689224.1

12. Beta-ketoacyl-ACP synthase (2), EC 2.3.1.180
   Acetyl-CoA + H+ + Malonyl-[acyl-carrier protein] => Acetoacetyl-ACP + CO2 + CoA  (cytosol)
   Genes: WP_091688984.1 or WP_091689224.1

13. Malonyl-ACP decarboxylase, EC 4.1.1.87
   H+ + Malonyl-[acyl-carrier protein] => Acetyl-ACP + CO2  (cytosol)
   Genes: WP_091688984.1 or WP_091689224.1

14. Acyl-CoA dehydrogenase (butanoyl-CoA), EC 1.3.99.3
   Butanoyl-CoA + FAD <=> Crotonoyl-CoA + FADH2  (cytosol)
   Genes: WP_091686105.1

15. Acyl-CoA dehydrogenase (hexanoyl-CoA), EC 1.3.99.3
   FAD + Hexanoyl-CoA (n-C6:0CoA) <=> FADH2 + Trans-Hex-2-enoyl-CoA  (cytosol)
   Genes: WP_091686105.1

16. Acyl-CoA dehydrogenase (octanoyl-CoA), EC 1.3.99.3
   FAD + Octanoyl-CoA (n-C8:0CoA) <=> FADH2 + Trans-Oct-2-enoyl-CoA  (cytosol)
   Genes: WP_091686105.1

17. 3-hydroxyacyl-CoA dehydratase (3-hydroxyoctanoyl-CoA), EC 4.2.1.74
   (S)-3-Hydroxyoctanoyl-CoA <=> H2O + Trans-Oct-2-enoyl-CoA  (cytosol)

18. Acyl-CoA dehydrogenase (decanoyl-CoA), EC 1.3.99.3
   Decanoyl-CoA (n-C10:0CoA) + FAD <=> Trans-Dec-2-enoyl-CoA + FADH2  (cytosol)
   Genes: WP_091686105.1

19. 3-hydroxyacyl-CoA dehydratase (3-hydroxydecanoyl-CoA), EC 4.2.1.74
   (S)-3-Hydroxydecanoyl-CoA <=> Trans-Dec-2-enoyl-CoA + H2O  (cytosol)

20. Acyl-CoA dehydrogenase (dodecanoyl-CoA), EC 1.3.99.3
   Dodecanoyl-CoA (n-C12:0CoA) + FAD => Trans-Dodec-2-enoyl-CoA + FADH2  (cytosol)
   Genes: WP_091686105.1

21. 3-hydroxyacyl-CoA dehydratase (3-hydroxydodecanoyl-CoA), EC 4.2.1.74
   (S)-3-Hydroxydodecanoyl-CoA <=> Trans-Dodec-2-enoyl-CoA + H2O  (cytosol)

22. Acyl-CoA dehydrogenase (tetradecanoyl-CoA), EC 1.3.99.3
   FAD + Tetradecanoyl-CoA (n-C14:0CoA) <=> FADH2 + Trans-Tetradec-2-enoyl-CoA  (cytosol)
   Genes: WP_091686105.1

23. 3-cis-2-trans-enoyl-CoA isomerase, EC 5.3.3.8
   Tetradecenoyl-CoA (n-C14:1CoA) <=> Trans-Tetradec-2-enoyl-CoA  (cytosol)
   Genes: WP_091688521.1

24. Acyl-CoA dehydrogenase (hexadecanoyl-CoA), EC 1.3.99.3
   FAD + Palmitoyl-CoA (n-C16:0CoA) <=> FADH2 + Trans-Hexadec-2-enoyl-CoA  (cytosol)
   Genes: WP_091686105.1

25. 3-cis-2-trans-enoyl-CoA isomerase, EC 5.3.3.8
   Hexadecenoyl-CoA (n-C16:1CoA) <=> Trans-Hexadec-2-enoyl-CoA  (cytosol)
   Genes: WP_091688521.1

26. Acyl-CoA dehydrogenase (octadecanoyl-CoA)
   FAD + Stearoyl-CoA (n-C18:0CoA) <=> FADH2 + Trans-Octadec-2-enoyl-CoA  (cytosol)
   Genes: WP_091686105.1

27. 3-cis-2-trans-enoyl-CoA isomerase, EC 5.3.3.8
   Octadecenoyl-CoA (n-C18:1CoA) <=> Trans-Octadec-2-enoyl-CoA  (cytosol)
   Genes: WP_091688521.1

28. 3-hydroxyacyl-CoA dehydrogenase (3-oxodecanoyl-CoA), EC 1.1.1.35
   (S)-3-Hydroxydecanoyl-CoA + NAD+ => 3-Oxodecanoyl-CoA + H+ + NADH  (cytosol)
   Genes: WP_091688521.1

29. 3-hydroxyacyl-CoA dehydrogenase (3-oxododecanoyl-CoA), EC 1.1.1.35
   (S)-3-Hydroxydodecanoyl-CoA + NAD+ => 3-Oxododecanoyl-CoA + H+ + NADH  (cytosol)
   Genes: WP_091688521.1

30. 3-hydroxyacyl-CoA dehydrogenase (3-oxohexadecanoyl-CoA), EC 1.1.1.35
   3-Oxohexadecanoyl-CoA + H+ + NADH <=> (S)-3-Hydroxyhexadecanoyl-CoA + NAD+  (cytosol)

31. 3-hydroxyacyl-CoA dehydrogenase (3-oxohexadecanoyl-CoA), EC 1.1.1.35
   (S)-3-Hydroxyhexadecanoyl-CoA + NAD+ => 3-Oxohexadecanoyl-CoA + H+ + NADH  (cytosol)
   Genes: WP_091688521.1

32. 3-hydroxyacyl-CoA dehydrogenase (3-oxooctadecanoyl-CoA), peroxisomal, EC 1.1.1.35
   3-Oxooctadecanoyl-CoA + H+ + NADH <=> (S)-3-Hydroxyoctadecanoyl-CoA + NAD+  (cytosol)

33. 3-hydroxyacyl-CoA dehydrogenase (3-oxooctadecanoyl-CoA), EC 1.1.1.35
   (S)-3-Hydroxyoctadecanoyl-CoA + NAD+ => 3-Oxooctadecanoyl-CoA + H+ + NADH  (cytosol)
   Genes: WP_091688521.1

Genes: WP_091683871.1, WP_091688981.1, WP_091686105.1, WP_091688984.1, WP_091689224.1, WP_091688521.1, WP_091688322.1, WP_091684276.1, WP_091688364.1

Subsystem: Membrane Lipid Metabolism